L-arginine biosynthesis in Mucinivorans hirudinis

Class: Amino-acid biosynthesis. Proteins placed by automatic annotation (unreviewed entries).

Sub-pathway: N(2)-acetyl-L-ornithine from L-glutamate
Step 2 of 4: acetylglutamate kinase (EC 2.7.2.8). Genes: argB (BN938_1932, A0A060R8Y0)
  N-acetyl-L-glutamate + ATP = N-acetyl-L-glutamyl 5-phosphate + ADP [RHEA:14629]
Step 3 of 4: N-acetyl-gamma-glutamyl-phosphate reductase (EC 1.2.1.38). Genes: argC (BN938_0214, A0A060R607)
  N-acetyl-L-glutamate 5-semialdehyde + phosphate + NADP(+) = N-acetyl-L-glutamyl 5-phosphate + NADPH + H(+) [RHEA:21588]

Sub-pathway: carbamoyl phosphate from bicarbonate
Step 1 of 1: carbamoyl-phosphate synthase (glutamine-hydrolyzing) (EC 6.3.5.5). Genes: carA (BN938_2948, A0A060REE5)
  hydrogencarbonate + L-glutamine + 2 ATP + H2O = carbamoyl phosphate + L-glutamate + 2 ADP + phosphate + 2 H(+) [RHEA:18633]
  L-glutamine + H2O = L-glutamate + NH4(+) [RHEA:15889]

Sub-pathway: L-arginine from L-ornithine and carbamoyl phosphate
Step 3 of 3: argininosuccinate lyase (EC 4.3.2.1). Genes: argH (BN938_1592, A0A060RDC3)
  2-(N(omega)-L-arginino)succinate = fumarate + L-arginine [RHEA:24020]

Not placed at a step:
Other members. Genes: BN938_2260 (A0A060R9T7)
